MapMan bin: Vesicle trafficking > endocytic trafficking > endocytic recycling > regulatory protein (EHD)
Species: Ananas comosus
Database: MapMan bin assignment (PLAZA 5.0)
Identifier: 22.4.4.1
Parent bin: Vesicle trafficking > endocytic trafficking > endocytic recycling

Genes assigned to this bin (3):
- Aco025416
- Aco030623
- LOC109712178 (EH domain-containing protein 1)
